Organism: Streptomyces klenkii. Proteins placed by automatic annotation (unreviewed entries).

Sub-pathway: alpha-ribazole from 5,6-dimethylbenzimidazole
Step 1 of 2: nicotinate-nucleotide--dimethylbenzimidazole phosphoribosyltransferase (EC 2.4.2.21). Genes: cobT (D7231_33365, A0A3B0AI95), D7231_08305 (A0A3B0BSS4)
  5,6-dimethylbenzimidazole + nicotinate beta-D-ribonucleotide = alpha-ribazole 5'-phosphate + nicotinate + H(+) [RHEA:11196]

Pathway: alpha-ribazole biosynthesis (nucleoside biosynthesis) in Streptomyces klenkii.
